Erythritol degradation in Candidatus Wolbachia massiliensis

Class: Carbohydrate metabolism. Proteins placed by automatic annotation (unreviewed entries).

Member: L-erythrulose-1-phosphate isomerase (EC 5.3.1.33). Genes: tpiA (ID128_01880, A0A7M3U2H3)
  L-erythrulose 1-phosphate = D-erythrulose 4-phosphate [RHEA:49588]
